One subsystem of EMBL GEMs Vibrio metschnikovii CIP 69 14, a genome-scale metabolic model of Vibrio metschnikovii CIP 69 14: 15 reactions and 15 genes.
The model file names no subsystems; reactions are grouped by the subsystem or pathway that their identifiers have in BiGG, VMH, KEGG or MetaCyc, so a group may be only a fragment of its pathway.

1. Allantoate amidinohydrolase  reversible, EC 3.5.3.4
   Allantoate + H2O <-> (-)-Ureidoglycolate + Urea  (cytosol)

2. Phosphoribosylpyrophosphate synthetase, EC 2.7.6.1
   ATP + Alpha-D-Ribose 5-phosphate <-> AMP + H+ + 5-Phospho-alpha-D-ribose 1-diphosphate  (cytosol)
   Genes: DYH36_RS09185

3. ATP phosphoribosyltransferase, EC 2.4.2.17
   ATP + 5-Phospho-alpha-D-ribose 1-diphosphate -> Diphosphate + 1-(5-Phosphoribosyl)-ATP  (cytosol)
   Genes: hisG

4. Phosphoribosyl-ATP pyrophosphatase, EC 3.6.1.31
   H2O + 1-(5-Phosphoribosyl)-ATP -> H+ + Diphosphate + 1-(5-Phosphoribosyl)-AMP  (cytosol)
   Genes: hisIE

5. Phosphoribosyl-AMP cyclohydrolase, EC 3.5.4.19
   H2O + 1-(5-Phosphoribosyl)-AMP -> 1-(5-Phosphoribosyl)-5-[(5-phosphoribosylamino)methylideneamino]imidazole-4-carboxamide  (cytosol)
   Genes: hisIE

6. 1-(5-phosphoribosyl)-5-[(5-phosphoribosylamino)methylideneamino)imidazole-4-carboxamide isomerase, EC 5.3.1.16
   1-(5-Phosphoribosyl)-5-[(5-phosphoribosylamino)methylideneamino]imidazole-4-carboxamide <-> 5-[(5-phospho-1-deoxyribulos-1-ylamino)methylideneamino]-1-(5-phosphoribosyl)imidazole-4-carboxamide  (cytosol)
   Genes: WP_004395072.1

7. Imidazole-glycerol-3-phosphate synthase, EC 4.1.3.-
   L-Glutamine + 5-[(5-phospho-1-deoxyribulos-1-ylamino)methylideneamino]-1-(5-phosphoribosyl)imidazole-4-carboxamide -> 5-Amino-1-(5-Phospho-D-ribosyl)imidazole-4-carboxamide + D-erythro-1-(Imidazol-4-yl)glycerol 3-phosphate + L-Glutamate + H+  (cytosol)
   Genes: hisH and hisF

8. Imidazoleglycerol-phosphate dehydratase, EC 4.2.1.19
   D-erythro-1-(Imidazol-4-yl)glycerol 3-phosphate -> H2O + 3-(Imidazol-4-yl)-2-oxopropyl phosphate  (cytosol)
   Genes: hisB

9. Histidinol-phosphate transaminase, EC 2.6.1.9
   L-Glutamate + 3-(Imidazol-4-yl)-2-oxopropyl phosphate -> 2-Oxoglutarate + L-Histidinol phosphate  (cytosol)
   Genes: hisC

10. Histidinol-phosphatase, EC 3.1.3.15
   H2O + L-Histidinol phosphate -> L-Histidinol + Phosphate  (cytosol)
   Genes: hisB or DYH36_RS13290

11. Histidinol dehydrogenase, EC 1.1.1.23
   H2O + L-Histidinol + 2 NAD+ -> 3 H+ + L-Histidine + 2 NADH  (cytosol)
   Genes: hisD

12. Histidase r, EC 4.3.1.3
   L-Histidine -> Ammonium + Urocanate  (cytosol)
   Genes: hutH

13. Urocanase, EC 4.2.1.49
   H2O + Urocanate -> 4-Imidazolone-5-propanoate  (cytosol)
   Genes: hutU

14. Imidazolonepropionase, EC 3.5.2.7
   H2O + 4-Imidazolone-5-propanoate -> H+ + N-Formimidoyl-L-glutamate  (cytosol)
   Genes: hutI or DYH36_RS00360

15. Formimidoylglutamase, EC 3.5.3.8
   H+ + H2O + N-Formimidoyl-L-glutamate -> L-Glutamate + Formamide  (cytosol)
   Genes: hutG

Genes: hisG, hutG, hutH, hisD, hisB, DYH36_RS13290, hisC, hisH, hisF, hutI, DYH36_RS00360, hisIE, WP_004395072.1, DYH36_RS09185, hutU

Subsystem: Histidine metabolism